Organism: Chimaeribacter coloradensis. Proteins placed by automatic annotation (unreviewed entries).

Sub-pathway: D-glyceraldehyde 3-phosphate and pyruvate from 2-dehydro-3-deoxy-D-gluconate
Step 2 of 2: 2-dehydro-3-deoxy-phosphogluconate aldolase (EC 4.1.2.14); 2-dehydro-3-deoxy-phosphogluconate/2-dehydro-3-deoxy-6-phosphogalactonate aldolase (EC 4.1.2.55). Genes: CYR32_02615 (A0A2N5EAJ7)
  2-dehydro-3-deoxy-6-phospho-D-gluconate = D-glyceraldehyde 3-phosphate + pyruvate [RHEA:17089]

Pathway: 2-dehydro-3-deoxy-D-gluconate degradation (carbohydrate acid metabolism) in Chimaeribacter coloradensis.
